Organism: Zostera marina
Source: MapMan bin assignment (PLAZA 5.0)

Subgroup 1 (9):
Zosma05g00410 Zosma05g06270 Zosma02g06190 Zosma01g25990 Zosma05g06260 Zosma01g25980 Zosma06g05320 Zosma03g21450 Zosma05g06480

Subgroup 2 (2):
Zosma04g15890 Zosma05g01320

Phosphatidylglycerol lipase (2):
Zosma05g06620, Zosma01g27760

MapMan bin: Lipid metabolism > lipid degradation > phospholipase activities > phospholipase A1 activities
Identifier: 5.7.2.1
Parent bin: Lipid metabolism > lipid degradation > phospholipase activities
Child terms with annotated genes: Lipid metabolism > lipid degradation > phospholipase activities > phospholipase A1 activities > phospholipase A1 (PC-PLA1) (9); Lipid metabolism > lipid degradation > phospholipase activities > phospholipase A1 activities > phospholipase A1 (PA-PLA1) (2); Lipid metabolism > lipid degradation > phospholipase activities > phospholipase A1 activities > phosphatidylglycerol lipase (PLIP1) (2)
